Organism: Pandoraea bronchicola. Proteins placed by automatic annotation (unreviewed entries).

Other members. Genes: PBR20603_04428 (A0A5E5C1K5)

Pathway: nitrate reduction (assimilation) (nitrogen metabolism) in Pandoraea bronchicola.
